KDO(2)-lipid A biosynthesis in Cricetibacter osteomyelitidis

Class: Glycolipid biosynthesis. Proteins placed by automatic annotation (unreviewed entries).

Sub-pathway: KDO(2)-lipid A from CMP-3-deoxy-D-manno-octulosonate and lipid IV(A)
Step 3 of 4: Kdo2-lipid IVA acyltransferase (EC 2.3.1.241). Genes: lpxL (EDC44_1015, A0A4R2T9T4)
  an alpha-Kdo-(2->4)-alpha-Kdo-(2->6)-lipid IVA + a fatty acyl-[ACP] = an alpha-Kdo-(2->4)-alpha-Kdo-(2->6)-(acyl)-lipid IVA + holo-[ACP] [RHEA:69396]
Step 4 of 4: acyl-Kdo2-lipid IVA acyltransferase (EC 2.3.1.243). Genes: lpxM (EDC44_10156, A0A4R2T9Y2)
  an alpha-Kdo-(2->4)-alpha-Kdo-(2->6)-(acyl)-lipid IVA + a fatty acyl-[ACP] = an alpha-Kdo-(2->4)-alpha-Kdo-(2->6)-lipid A + holo-[ACP] [RHEA:69400]

Not placed at a step:
Other members. Genes: acpP (EDC44_106100, A0A4V2T247)
